Guanine degradation in Thryothorus ludovicianus

Class: Purine metabolism. Proteins placed by automatic annotation (unreviewed entries).

Sub-pathway: xanthine from guanine
Step 1 of 1: guanine deaminase (EC 3.5.4.3). Genes: Gda (THRLUD_R08483, A0A7K7Z417)
  guanine + H2O + H(+) = xanthine + NH4(+) [RHEA:14665]
